Organism: Aethionema arabicum
Source: PlantRegMap
Method: promoter scan with the factor's binding motif, no further support

Genes with the motif in their promoter (213):
AA96G00068, AA19G00431, AA352G00002, AA25G00008, AA2073G00001, AA53G01028, AA237G00001, AA5G00227, AA30G00236, AA32G00492, AA58G00031, AA116G00009, AA54G00411, AA61G00337, AA93G00035, AA90G00007, AA32G00515, AA9G00070, AA403G00001, AA83G00017, AA12G00006, AA3G00009, AA53G00214, AA53G00459, AA65G00102,
AA48G00039, AA7G00013, AA20G00095, AA39G00509, AA18G00101, AA53G00417, AA17G00076, AA29G00143, AA26G00057, AA65G00079, AA39G00242, AA26G00394, AA57G00402, AA49G00050, AA46G00079, AA54G00093, AA54G00220, AA32G00013, AA181G00006, AA363G00003, AA169G00004, AA25G00165, AA452G00005, AA39G00549, AA32G00638,
AA31G00074, AA44G00088, AA39G00299, AA305G00004, AA10G00213, AA40G00339, AA59G00015, AA14G00011, AA18G00239, AA9G00132, AA53G00375, AA554G00005, AA30G00307, AA1016G00005, AA118G00019, AA32G00103, AA53G01385, AA137G00005, AA54G00074, AA40G00514, AA337G00005, AA62G00069, AA3G00068, AA63G00024, AA331G00004,
AA23G00043, AA15G00046, AA41G00043, AA90G00057, AA29G00075, AA2G00246, AA44G00730, AA31G00845, AA208G00008, AA118G00038, AA61G00690, AA665G00002, AA32G00008, AA15G00311, AA44G00159, AA53G01005, AA37G00148, AA21G00548, AA61G00338, AA93G00049, AA93G00048, AA11G00028, AA29G00095, AA9G00128, AA53G00051,
AA44G00090, AA30G00297, AA193G00005, AA26G00059, AA203G00004, AA12G00116, AA53G00924, AA3G00066, AA57G00221, AA46G00042, AA54G00135, AA85G00018, AA54G00042, AA19G00334, AA44G00620, AA26G00519, AA18G00102, AA245G00001, AA44G00091, AA4G00325, AA2G00247, AA51G00018, AA53G00551, AA19G00305, AA29G00187,
AA32G00366, AA54G00034, AA2G00248, AA1G00029, AA32G00443, AA19G00073, AA62G00019, AA40G00049, AA57G00522, AA11G00078, AA11G00027, AA53G00338, AA31G00875, AA93G00209, AA21G00329, AA43G00037, AA46G00055, AA13G00007, AA39G00050, AA21G00372, AA87G00239, AA44G00223, AA57G00034, AA40G00588, AA26G00172,
AA18G00212, AA31G00737, AA15G00032, AA44G00086, AA103G00003, AA996G00002, AA19G00170, AA1G00033, AA93G00256, AA53G00785, AA90G00029, AA46G00080, AA32G01165, AA53G00552, AA53G00416, AA87G00220, AA93G00234, AA37G00165, AA37G00011, AA25G00059, AA40G00304, AA64G00025, AA12G00142, AA44G00084, AA87G00301,
AA328G00001, AA29G00025, AA5G00172, AA8G00111, AA44G00250, AA69G00041, AA2G00249, AA93G00052, AA8G00113, AA44G00089, AA61G00012, AA131G00036, AA20G00070, AA21G00249, AA128G00003, AA53G00215, AA65G00078, AA32G00118, AA52G00022, AA48G00021, AA40G00114, AA23G00049, AA2G00250, AA872G00001, AA9G00097,
AA15G00033, AA93G00047, AA35G00020, AA240G00008, AA65G00139, AA15G00271, AA33G00019, AA93G00050, AA4G00151, AA44G00087, AA44G00085, AA31G00305, AA93G00222

Regulon: AA32G00197 targets
